One subsystem of Roseitalea-porphyridii (paromita98/RECONSTRUCTION-OF-GENOME-SCALE-METABOLIC-MODEL), a genome-scale metabolic model of Roseitalea porphyridii: 17 reactions and 2 genes.

1. Ethanol:NAD+ oxidoreductase, EC 1.1.1.1
   NAD + Ethanol <=> H+ + NADH + Acetaldehyde  (cytosol)
   Genes: NZ_CP036532_1_1157772_1158878

2. Glycerol:NAD+ oxidoreductase, EC 1.1.1.1
   NAD + Glycerol <=> H+ + NADH + D-Glyceraldehyde  (cytosol)
   Genes: NZ_CP036532_1_1157772_1158878

3. Retinol:NAD+ oxidoreductase, EC 1.1.1.105
   NAD + Retinol <=> H+ + NADH + Retinal  (cytosol)
   Genes: NZ_CP036532_1_1157772_1158878 or NZ_CP036532_1_3197642_3196818

4. Propane-1,3-diol:NAD+ 1-oxidoreductase, EC 1.1.1.1
   H+ + NADH + Propanal <=> NAD + Optal  (cytosol)
   Genes: NZ_CP036532_1_1157772_1158878

5. Phenylethylalcohol:NAD+ oxidoreductase, EC 1.1.1.1
   NAD + 2-phenylethanol <=> H+ + NADH + alpha-Tolualdehyde  (cytosol)
   Genes: NZ_CP036532_1_1157772_1158878

6. 4-Hydroxyphenylethanol:NAD+ oxidoreductase, EC 1.1.1.1
   NAD + Tyrosol <=> H+ + NADH + 4-Hydroxyphenylacetaldehyde  (cytosol)
   Genes: NZ_CP036532_1_1157772_1158878

7. rxn03282, EC 1.1.1.1
   NAD + 5beta-Cholestane-3alpha,7alpha,26-triol <=> H+ + NADH + 3alpha,7alpha-Dihydroxy-5beta-cholestan-26-al  (cytosol)
   Genes: NZ_CP036532_1_1157772_1158878

8. 3,4-Dihydroxyphenylethyleneglycol:NAD+ oxidoreductase, EC 1.1.1.1
   NAD + 3,4-Dihydroxyphenylethyleneglycol <=> H+ + NADH + 3,4-Dihydroxymandelaldehyde  (cytosol)
   Genes: NZ_CP036532_1_1157772_1158878

9. 3-Methylbutanol:NAD(P) oxidoreductase, EC 1.1.1.1
   NAD + Isoamyl alcohol <=> H+ + NADH + 3-Methylbutanal  (cytosol)
   Genes: NZ_CP036532_1_1157772_1158878

10. 1-hydroxymethylnaphthalene:NAD+ oxidoreductase, EC 1.1.1.1
   NAD + 1-Naphthalenemethanol <=> H+ + NADH + 1-Naphthaldehyde  (cytosol)
   Genes: NZ_CP036532_1_1157772_1158878

11. (2-naphthyl)methanol:NAD+ oxidoreductase, EC 1.1.1.1
   NAD + (2-Naphthyl)methanol <=> H+ + NADH + 2-Naphthaldehyde  (cytosol)
   Genes: NZ_CP036532_1_1157772_1158878

12. Trichloroethanol:NAD+ oxidoreductase, EC 1.1.1.1
   H+ + NADH + Chloral hydrate => H2O + NAD + Trichloroethanol  (cytosol)
   Genes: NZ_CP036532_1_1157772_1158878

13. alcophosphamide:NAD+ oxidoreductase, EC 1.1.1.1
   H+ + NADH + Aldophosphamide <=> NAD + Alcophosphamide  (cytosol)
   Genes: NZ_CP036532_1_1157772_1158878

14. 2-phenyl-1,3-propanediol monocarbamate:NAD+ oxidoreductase, EC 1.1.1.1
   NAD + 2-Phenyl-1,3-propanediol monocarbamate <=> H+ + NADH + 3-Carbamoyl-2-phenylpropionaldehyde  (cytosol)
   Genes: NZ_CP036532_1_1157772_1158878

15. 4-hydroxy-5-phenyltetrahydro-1,3-oxazin-2-one:NAD+ oxidoreductase, EC 1.1.1.1
   NAD + 4-Hydroxy-5-phenyltetrahydro-1,3-oxazin-2-one <=> H+ + NADH + 5-Phenyl-1,3-oxazinane-2,4-dione  (cytosol)
   Genes: NZ_CP036532_1_1157772_1158878

16. trans-3-Chloro-2-propene-1-ol:NAD+ oxidoreductase, EC 1.1.1.1
   NAD + trans-3-Chloro-2-propene-1-ol <=> H+ + NADH + 3-Chloroallyl aldehyde  (cytosol)
   Genes: NZ_CP036532_1_1157772_1158878

17. cis-3-Chloro-2-propene-1-ol:NAD+ oxidoreductase, EC 1.1.1.1
   NAD + cis-3-Chloro-2-propene-1-ol <=> H+ + NADH + cis-3-Chloroallyl aldehyde  (cytosol)
   Genes: NZ_CP036532_1_1157772_1158878

Genes: NZ_CP036532_1_1157772_1158878, NZ_CP036532_1_3197642_3196818

Subsystem: acetaldehyde biosynthesis I